Galactose metabolism in Saccharomonospora cyanea NA-134

Class: Carbohydrate metabolism. Proteins placed by automatic annotation (unreviewed entries).

Member: galactokinase (EC 2.7.1.6). Genes: galK (SaccyDRAFT_1764, H5XI32)
  alpha-D-galactose + ATP = alpha-D-galactose 1-phosphate + ADP + H(+) [RHEA:13553]
Member: UDP-glucose--hexose-1-phosphate uridylyltransferase (EC 2.7.7.12). Genes: SaccyDRAFT_1762 (H5XI30), SaccyDRAFT_4361 (H5XN07)
  alpha-D-galactose 1-phosphate + UDP-alpha-D-glucose = alpha-D-glucose 1-phosphate + UDP-alpha-D-galactose [RHEA:13989]
Member: UDP-glucose 4-epimerase (EC 5.1.3.2). Genes: SaccyDRAFT_3629 (H5XDX6)
  UDP-alpha-D-glucose = UDP-alpha-D-galactose [RHEA:22168]
